# Pantothenate and CoA biosynthesis - Halobacteriovorax sp. BALOs_7
KEGG pathway hax00770
Organism: Halobacteriovorax sp. BALOs_7 (Prokaryotes > Bacteria > Bdellovibrionota > Halobacteriovorax)
The steps and any description are KEGG's general ones. This genome's genes are matched to them by orthology.
Class: Metabolism > Metabolism of cofactors and vitamins

## Coenzyme A biosynthesis, pantothenate => CoA (module M00120, complete in this genome)
Step 1: Pantothenate => D-4'-Phosphopantothenate. ATP + Pantothenate <=> ADP + D-4'-Phosphopantothenate (R03018, EC 2.7.1.33). Catalysed by type III pantothenate kinase: coaX (BALOs_0462).
Step 2: D-4'-Phosphopantothenate => (R)-4'-Phosphopantothenoyl-L-cysteine. CTP + D-4'-Phosphopantothenate + L-Cysteine <=> CMP + Diphosphate + (R)-4'-Phosphopantothenoyl-L-cysteine (R04231, EC 6.3.2.5). Catalysed by phosphopantothenoylcysteine decarboxylase / phosphopantothenate---cysteine ligase: coaBC (BALOs_0461).
Step 3: (R)-4'-Phosphopantothenoyl-L-cysteine => Pantetheine 4'-phosphate. (R)-4'-Phosphopantothenoyl-L-cysteine <=> Pantetheine 4'-phosphate + CO2 (R03269, EC 4.1.1.36). Catalysed by phosphopantothenoylcysteine decarboxylase / phosphopantothenate---cysteine ligase: coaBC.
Step 4: Pantetheine 4'-phosphate <=> Dephospho-CoA. ATP + Pantetheine 4'-phosphate <=> Diphosphate + Dephospho-CoA (R03035, EC 2.7.7.3). Catalysed by pantetheine-phosphate adenylyltransferase: BALOs_2357.
Step 5: Dephospho-CoA => CoA. ATP + Dephospho-CoA <=> ADP + CoA (R00130, EC 2.7.1.24). Catalysed by dephospho-CoA kinase: coaE (BALOs_0437).

## Pantothenate biosynthesis, valine/L-aspartate => pantothenate (module M00119, partly present)
Step 1: L-Valine <=> 3-Methyl-2-oxobutanoic acid. L-Valine + 2-Oxoglutarate <=> 3-Methyl-2-oxobutanoic acid + L-Glutamate (R01214, EC 2.6.1.42). Catalysed by branched-chain amino acid aminotransferase: BALOs_1109, BALOs_1151.
Step 2: 3-Methyl-2-oxobutanoic acid => 2-Dehydropantoate. 5,10-Methylenetetrahydrofolate + 3-Methyl-2-oxobutanoic acid + H2O <=> Tetrahydrofolate + 2-Dehydropantoate (R01226, EC 2.1.2.11). Catalysed by 3-methyl-2-oxobutanoate hydroxymethyltransferase: panB (BALOs_0463).
Step 3: 2-Dehydropantoate <=> (R)-Pantoate. Reaction R02472. No gene is listed for this step.
Step 4: New starting compound: L-Aspartate => beta-Alanine. L-Aspartate <=> beta-Alanine + CO2 (R00489, EC 4.1.1.11). Catalysed by aspartate 1-decarboxylase: panD (BALOs_1672).
Step 5: (R)-Pantoate + beta-Alanine => Pantothenate. ATP + (R)-Pantoate + beta-Alanine <=> AMP + Diphosphate + Pantothenate (R02473, EC 6.3.2.1). Catalysed by pantoate--beta-alanine ligase: panC (BALOs_0460).

## Further reactions
- 3-Aminopropanal => beta-Alanine. 3-Aminopropanal + NAD+ + H2O <=> beta-Alanine + NADH + H+ (R00904, EC 1.2.1.3). Catalysed by aldehyde dehydrogenase (NAD+): BALOs_0202, BALOs_1964.
- Pantetheine 4'-phosphate <=> Dephospho-CoA. Dephospho-CoA + H2O <=> Pantetheine 4'-phosphate + AMP (R03036, EC 3.6.1.9). Catalysed by nucleoside triphosphate diphosphatase: yabN (BALOs_0438).
- CoA + Apo-[acyl-carrier protein] => Acyl-carrier protein + Adenosine 3',5'-bisphosphate. CoA + Apo-[acyl-carrier protein] <=> Adenosine 3',5'-bisphosphate + Acyl-carrier protein (R01625, EC 2.7.8.-). Catalysed by 4'-phosphopantetheinyl transferase: BALOs_1812.
- (S)-2-Acetolactate => (R)-2,3-Dihydroxy-3-methylbutanoate. (R)-2,3-Dihydroxy-3-methylbutanoate + NADP+ <=> (S)-2-Acetolactate + NADPH + H+ (R04439, EC 1.1.1.86). Catalysed by ketol-acid reductoisomerase: ilvC (BALOs_0464).
- Pantetheine => Pantetheine 4'-phosphate. ATP + Pantetheine <=> ADP + Pantetheine 4'-phosphate (R02971, EC 2.7.1.33). Catalysed by type III pantothenate kinase: coaX.
- N-((R)-Pantothenoyl)-L-cysteine => (R)-4'-Phosphopantothenoyl-L-cysteine. ATP + N-((R)-Pantothenoyl)-L-cysteine <=> ADP + (R)-4'-Phosphopantothenoyl-L-cysteine (R04391, EC 2.7.1.33). Catalysed by type III pantothenate kinase: coaX.

## Modules complete in this genome
- Coenzyme A biosynthesis, pantothenate => CoA (M00120)
